Lipoprotein biosynthesis (diacylglyceryl transfer) in Neotabrizicola shimadae

Class: Protein modification. Proteins placed by automatic annotation (unreviewed entries).

Member: phosphatidylglycerol--prolipoprotein diacylglyceryl transferase (EC 2.5.1.145). Genes: lgt (JO391_01290, A0A8G0ZWW8)
  L-cysteinyl-[prolipoprotein] + a 1,2-diacyl-sn-glycero-3-phospho-(1'-sn-glycerol) = an S-1,2-diacyl-sn-glyceryl-L-cysteinyl-[prolipoprotein] + sn-glycerol 1-phosphate + H(+) [RHEA:56712]
